# Redox homeostasis > thiol-based redox regulation > methionine sulfoxide reductase activities > methionine R-enantiomer sulfoxide reductase (MsrB)

Organism: Hordeum vulgare
Source: MapMan bin assignment (PLAZA 5.0)

Genes assigned to this bin (3):
- Horvu_MOREX_6H01G504600
- Horvu_MOREX_1H01G388900
- Horvu_MOREX_7H01G480400

Identifier: 10.4.4.2
Parent bin: Redox homeostasis > thiol-based redox regulation > methionine sulfoxide reductase activities
